A KEGG organism pathway
Organism: Singulisphaera acidiphila (Prokaryotes > Bacteria > Planctomycetota > Singulisphaera)
Derived from the reference map by orthology, which does not show that the pathway is active here.

## Reaction sequence 1
Step 1: Acetyl-CoA <=> Acetyl phosphate. Acetyl-CoA + Orthophosphate <=> CoA + Acetyl phosphate (R00230, EC 2.3.1.8). Catalysed by putative phosphotransacetylase: Sinac_1775.
Step 2: Acetyl phosphate <=> Acetate. ATP + Acetate <=> ADP + Acetyl phosphate (R00315, EC 2.7.2.1). Catalysed by acetate kinase: Sinac_1771, Sinac_2785, Sinac_2032.

## Further reactions
  Taurine => 5-L-Glutamyl-taurine. (5-L-Glutamyl)-peptide + Taurine <=> Peptide + 5-L-Glutamyl-taurine (R01687, EC 2.3.2.2). Catalysed by gamma-glutamyltranspeptidase / glutathione hydrolase: Sinac_2586, Sinac_6445.
  L-Alanine <=> Pyruvate. L-Alanine + NAD+ + H2O <=> Pyruvate + Ammonia + NADH + H+ (R00396, EC 1.4.1.1). Catalysed by alanine dehydrogenase: Sinac_5112.

Name of this pathway: Taurine and hypotaurine metabolism - Singulisphaera acidiphila
KEGG pathway saci00430
Class: Metabolism > Metabolism of other amino acids

## Modules complete in this genome
  Phosphate acetyltransferase-acetate kinase pathway, acetyl-CoA => acetate (M00579)
